Organism: Homo sapiens
Evidence: text mining, prediction, high-throughput screens or automatic expansion of pathway diagrams; not curated as such by hand

Text-mined or predicted regulation:
NFKB1 complex induces transcription of [this gene product] [ExTRI; PMID 12193734]
NFKB1+NFKB2 complex induces transcription of [this gene product] [ExTRI; PMID 12193734]
NFKB1+REL complex induces transcription of [this gene product] [ExTRI; PMID 12193734]
NFKB1+RELA complex induces transcription of [this gene product] [ExTRI; PMID 12193734]
NFKB1+RELB complex induces transcription of [this gene product] [ExTRI; PMID 12193734]
NFKB2 complex induces transcription of [this gene product] [ExTRI; PMID 12193734]
NFKB2+REL complex induces transcription of [this gene product] [ExTRI; PMID 12193734]
NFKB2+RELA complex induces transcription of [this gene product] [ExTRI; PMID 12193734]
NFKB2+RELB complex induces transcription of [this gene product] [ExTRI; PMID 12193734]
REL complex induces transcription of [this gene product] [ExTRI; PMID 12193734]
RELA complex induces transcription of [this gene product] [ExTRI; PMID 12193734]
RELA+RELB complex induces transcription of [this gene product] [ExTRI; PMID 12193734]
RELB complex induces transcription of [this gene product] [ExTRI; PMID 12193734]
REL+RELA complex induces transcription of [this gene product] [ExTRI; PMID 12193734]
REL+RELB complex induces transcription of [this gene product] [ExTRI; PMID 12193734]
Transcription factors without a cited paper, each regulates transcription of [this gene product]: CEBPA [JASPAR, PAZAR, DoRothEA confidence C]; EGR1 [PAZAR, DoRothEA confidence D]; FOS [HOCOMOCO, PAZAR, DoRothEA confidence C]; FOXA1, FOXA2, HNF4G, SP1 [ENCODE-proximal]; STAT1 [ARACNe-GTEx, JASPAR, PAZAR, DoRothEA confidence B]

Target: CFB
Identifier: P00751
Protein name: Complement factor B